MapMan bin: Redox homeostasis > tocopherol biosynthesis > MPBQ-methyltransferase (VTE3)
Species: Beta vulgaris subsp. vulgaris
Database: MapMan bin assignment (MapMan store resource 534)
Identifier: 10.6.4
Parent bin: Redox homeostasis > tocopherol biosynthesis

Genes assigned to this bin (1):
- bv5_120130_jnxj
